Organism: Vaccinium macrocarpon
Source: MapMan bin assignment (PLAZA 5.0)

Component RFC1 (2):
vmacro04053, vmacro14315

Component RFC2 (1):
vmacro13930

Component RFC3 (1):
vmacro07653

Component RFC5 (1):
vmacro00847

MapMan bin: Cell cycle organisation > DNA replication > elongation > DNA-tracking platform > PCNA sliding clamp loader complex
Identifier: 13.2.3.4.2
Parent bin: Cell cycle organisation > DNA replication > elongation > DNA-tracking platform
Child terms with annotated genes: Cell cycle organisation > DNA replication > elongation > DNA-tracking platform > PCNA sliding clamp loader complex > component RFC1 (2); Cell cycle organisation > DNA replication > elongation > DNA-tracking platform > PCNA sliding clamp loader complex > component RFC2 (1); Cell cycle organisation > DNA replication > elongation > DNA-tracking platform > PCNA sliding clamp loader complex > component RFC3 (1); Cell cycle organisation > DNA replication > elongation > DNA-tracking platform > PCNA sliding clamp loader complex > component RFC5 (1)
